Protein biosynthesis > organelle machinery > mitochondrial ribosome > large ribosomal subunit proteome > component mtRPL18
Dioscorea dumetorum, MapMan bin assignment (PLAZA 5.0)

Identifier: 17.7.1.1.17
Parent bin: Protein biosynthesis > organelle machinery > mitochondrial ribosome > large ribosomal subunit proteome

Genes assigned to this bin (1):
- DDU550G0877
